Phytohormone action > gibberellin > perception and signal transduction > receptor protein (GID1)
Avicennia marina, MapMan bin assignment (PLAZA 5.0)

Identifier: 11.6.2.1
Parent bin: Phytohormone action > gibberellin > perception and signal transduction

Genes assigned to this bin (3):
- MSTRG.21592
- MSTRG.18203
- MSTRG.12584
